A KEGG organism pathway
Organism: Bacillus amyloliquefaciens XH7 (Prokaryotes > Bacteria > Bacilli > Bacillus)
Derived from the reference map by orthology, which does not show that the pathway is active here.

[Genes]
- yhfL (BAXH7_01010): long-chain-fatty-acid--CoA ligase [K01897; EC 6.2.1.3]
- lcfA (BAXH7_02871): long chain acyl-CoA synthetase [K01897; EC 6.2.1.3]
- icd (BAXH7_02929): isocitrate dehydrogenase [K00031; EC 1.1.1.42]
- yngG (BAXH7_01600): hydroxymethylglutaryl-CoA lyase [K01640; EC 4.1.3.4]
- katA (BAXH7_00853): vegetative catalase 1 [K03781; EC 1.11.1.6]
- katX (BAXH7_04019): major catalase in spores [K03781; EC 1.11.1.6]
- katE (BAXH7_04047): catalase 2 [K03781; EC 1.11.1.6]
- yojM (BAXH7_01517): putative superoxide dismutase [K04565; EC 1.15.1.1]
- sodF (BAXH7_01525): superoxide dismutase [K04564; EC 1.15.1.1]
- sodA (BAXH7_02622): superoxide dismutase [K04564; EC 1.15.1.1]

Name of this pathway: Peroxisome - Bacillus amyloliquefaciens XH7
KEGG pathway bxh04146
Class: Cellular Processes > Transport and catabolism
